Organism: Gimesia algae. Proteins placed by automatic annotation (unreviewed entries).

Member: ribonucleoside-diphosphate reductase (EC 1.17.4.1). Genes: nrdB (Pan161_26250, A0A517VD89), nrdA (Pan161_26260, A0A517VD95)
  a 2'-deoxyribonucleoside 5'-diphosphate + [thioredoxin]-disulfide + H2O = a ribonucleoside 5'-diphosphate + [thioredoxin]-dithiol [RHEA:23252]

Pathway: DNA replication (genetic information processing) in Gimesia algae.
